detoxification of reactive carbonyls in chloroplasts

Organism: Camellia sinensis
Source: TeaCyc enzyme list, placed on PMN pathways by enzyme name (computationally predicted pathway/genome database)

Reactions in order:
1. acrolein + NADPH + H+ <=> allyl alcohol + NADP+ (EC 1.1.1.54; ALLYL-ALCOHOL-DEHYDROGENASE-RXN)
   enzyme: acrolein aldehyde reductase, encoded by CSS0019852, CSS0020849, CSS0023192, CSS0001553, CSS0025612, CSS0045689
2. acrolein + NADPH + H+ => 1-propanal + NADP+ (EC 1.3.1; RXN-12281)
   enzyme: acrolein reductase, encoded by CSS0043173, CSS0025668, CSS0039326
3. H+ + methylglyoxal + NADPH => hydroxyacetone + NADP+ (EC 1.1.1.21; RXN0-4281)
   enzyme: methylglyoxal reductase, encoded by CSS0019852, CSS0019878, CSS0020849, CSS0042145, CSS0023192, CSS0001553, CSS0001685, CSS0025612, CSS0045689, CSS0033951, CSS0014657, CSS0049675
4. (Z)-3-hexanal + NADPH + H+ => (Z)-hex-3-en-ol + NADP+ (EC 1.1.1; RXN-12300)
   enzyme: cis-3-hexenal reducatase, encoded by CSS0019878, CSS0042145, CSS0001685, CSS0033951, CSS0014657, CSS0049675
5. (E)-2-hexenal + NADPH + H+ => (E)-2-hexenol + NADP+ (EC 1.1.1.2; RXN-12299)
   enzyme: trans-2-hexenal reductase, encoded by CSS0019852, CSS0019878, CSS0020849, CSS0042145, CSS0023192, CSS0001553, CSS0001685, CSS0025612, CSS0045689, CSS0033951, CSS0014657, CSS0049675
6. (E)-2-pentenal + NADPH + H+ => (E)-2-pentenol + NADP+ (EC 1.1.1; RXN-12297)
   enzyme: trans-2-pentenal reductase, encoded by CSS0019852, CSS0019878, CSS0020849, CSS0042145, CSS0023192, CSS0001553, CSS0001685, CSS0025612, CSS0045689, CSS0033951, CSS0014657, CSS0049675
7. trans-4-hexen-3-one + NADPH + H+ => hexan-3-one + NADP+ (EC 1.3.1; RXN-12296)
   enzyme: trans-4-hexen-3-one reductase, encoded by CSS0043173, CSS0025668, CSS0039326
8. pent-1-en-3-one + NADPH + H+ => 1-pentan-3-one + NADP+ (EC 1.3.1; RXN-12295)
   enzyme: 1-penten-3-one reductase, encoded by CSS0043173, CSS0025668, CSS0039326
9. but-1-en-3-one + NADPH + H+ => butan-2-one + NADP+ (EC 1.3.1; RXN-12293)
   enzyme: but-1-en-3-one reductase, encoded by CSS0043173, CSS0025668, CSS0039326
10. (Z)-but-2-enal + NADPH + H+ => 1-butanal + NADP+ (EC 1.3.1; RXN-12292)
   enzyme: crotonaldehyde redutase, encoded by CSS0043173, CSS0025668, CSS0039326

Genes (15): CSS0019852, CSS0020849, CSS0023192, CSS0001553, CSS0025612, CSS0045689, CSS0043173, CSS0025668, CSS0039326, CSS0019878, CSS0042145, CSS0001685, CSS0033951, CSS0014657, CSS0049675

Identifier: PWY-6786
Synonyms: detoxification of small reactive electrophile species in chloroplasts
Pathway class: Metabolic Clusters; Detoxification
Linked pathways: (Z)-3-hexanal -> lipid peroxidation; (E)-2-pentenal -> lipid peroxidation; pent-1-en-3-one -> lipid peroxidation; (E)-2-hexenal -> lipd peroxidation; trans-4-hexen-3-one -> lipid peroxidation; but-1-en-3-one -> lipid peroxidation; (Z)-but-2-enal -> lipid peroxidation; acrolein -> lipid peroxidation
Evidence in the reference record: author statement, experimental
References: PMID 21169366, 19616008

Summary (from the reference record of this pathway):
General Background Oxidative stress in plants often occurs in response to biotic and abiotic stresses. The reactive oxygen species that form under oxidative stress can damage numerous biomolecules, including proteins and lipids. The chloroplast, an organelle often subject to oxidative stress, contains a high proportion of linolenic and linoleic acids in its membrane. When these prevalent fatty acids undergo lipid peroxidation, a variety of short-chain carbonyls may be formed. A subset of these, α,β-unsaturated carbonyls, such as acrolein are known to cause damage to cells and tissues. In chloroplasts, this damage can threaten to disrupt to vital process of photosynthesis [PMID 18538576, 19578873, 12694595]. Therefore, several mechnisms for detoxifying these reactive carbonyl compounds are present in chloroplasts [PMID 21169366]. Glutathione-S-transferase (GST)-based modification of toxic compounds is one robust system that is supported by high levels of glutathione in the chloroplast. But, there is evidence that compounds such as acrolein reduce the rate of photosynthesis when glutathione needed for detoxification in not available to allow the function of several Calvin cycle enzymes [PMID 19578873]. The NADPH-dependent set of reactions depicted in this metabolic cluster provide another means for reducing the toxicity of reactive eletrophilic carbonyl compounds in the chloroplast [PMID 21169366, 19616008]. Similar pathways for detoxification are likely to exist in the mitochondria and cytosol, but, they will be carried out by a set of related enzymes present in those compartments [PMID 21169366]. About This Pathway Two different type of enzymatic activities that can be used to minimize the threat posed by reactive carbonyl compounds are shown in this metabolic cluster. AOR acts to reduce the the unsaturated bond on α,β-unsaturated carbonyls, leading to the production of saturated ketones and aldehydes. Although the action of this enzyme is important, it cannot detoxify the whole assortment of reactive carbonyl compounds on its own. First, it does not show strong activity against α,β-unsaturated carbonyls that have more than 5 carbons. Second, the saturated aldehydes produced by AOR can also be dangerous to the plant. Therefore, additional enzymes with over-lapping substrate specificities, namely, a chloroplastic aldo-keto reductase and chloroplastic aldehyde reductase contribute to the protection of this organelle by reducing the carbonyl groups on toxic compounds to yield the corresponding alcohols [PMID 21169366, 19616008].
